# Folate biosynthesis - Novosphingobium rhizosphaerae
KEGG pathway nrz00790
Organism: Novosphingobium rhizosphaerae (Prokaryotes > Bacteria > Alphaproteobacteria > Novosphingobium)
Derived from the reference map by orthology, which does not show that the pathway is active here.
Only part of this genome's gene assignments is listed here.
Class: Metabolism > Metabolism of cofactors and vitamins

Reactions:
6-(Hydroxymethyl)-7,8-dihydropterin => Dihydropteroate. 6-(Hydroxymethyl)-7,8-dihydropterin + 4-Aminobenzoate <=> Dihydropteroate + H2O (R03066, EC 2.5.1.15). Catalysed by dihydropteroate synthase: folP (R9J51_13195).
6-Hydroxymethyl-7,8-dihydropterin diphosphate => Dihydropteroate. 6-Hydroxymethyl-7,8-dihydropterin diphosphate + 4-Aminobenzoate <=> Diphosphate + Dihydropteroate (R03067, EC 2.5.1.15). Catalysed by dihydropteroate synthase: folP.
GTP => 2,5-Diamino-6-(5-phospho-D-ribosylamino)pyrimidin-4(3H)-one. GTP + 4 H2O <=> Formate + 2,5-Diamino-6-(5-phospho-D-ribosylamino)pyrimidin-4(3H)-one + 2 Orthophosphate (R00425, EC 3.5.4.25). Catalysed by 3,4-dihydroxy 2-butanone 4-phosphate synthase / GTP cyclohydrolase II: ribB (R9J51_11480).
7-Carboxy-7-carbaguanine => 7-Cyano-7-carbaguanine. 2 ATP + Ammonia + 7-Carboxy-7-carbaguanine <=> 2 AMP + 2 Diphosphate + 7-Cyano-7-carbaguanine (R09978, EC 6.3.4.20). Catalysed by 7-cyano-7-deazaguanine synthase: queC (R9J51_05265).
7-Cyano-7-carbaguanine => 7-Aminomethyl-7-carbaguanine. 7-Aminomethyl-7-carbaguanine + 2 NADP+ <=> 7-Cyano-7-carbaguanine + 2 NADPH + 2 H+ (R07605, EC 1.7.1.13). Catalysed by 7-cyano-7-deazaguanine reductase: queF (R9J51_18150).
Molybdopterin => Adenylated molybdopterin. ATP + Molybdopterin <=> Diphosphate + Adenylated molybdopterin (R09726, EC 2.7.7.75). Catalysed by molybdopterin adenylyltransferase: moaB (R9J51_12935).
